1858794.9 (emmamglass/ProbioticsAndWomensHealth): Ubiquinone and other terpenoid-quinone biosynthesis
Organism: Mycobacterium talmoniae
23 reactions and 63 genes.
The model file names no subsystems; reactions are grouped by the subsystem or pathway that their identifiers have in BiGG, VMH, KEGG or MetaCyc, so a group may be only a fragment of its pathway.
Identifiers like mshg:MSG_00786 are KEGG genes, often of other species, which seem to stand in for this genome's matching genes.

reaction | equation | compartment | EC | gene rule | PMID
rxn15783_c: R08774 | S-Adenosyl-L-methionine + 2-Polyprenyl-6-methoxy-1,4-benzoquinone <=> 2-Polyprenyl-3-methyl-6-methoxy-1,4-benzoquinone + S-Adenosyl-homocysteine + H+ | cytosol | 2.1.1.201 | mshg:MSG_00786 or hsl:OE_1451F or mma:MM_2308 or lyd:D7I47_09510 or lxl:KDY119_02668 or noz:DMB37_36850 or psei:GCE65_14025 or scw:TU94_03795 or mma:MM_2332 or mba:Mbar_A0008 or gbm:Gbem_1026 or mtai:Mtai_v1c13080 or esj:SJ05684_b56260 or pgin:FRZ67_10590 | -
rxn06831_c: S-Adenosyl-L-Methione:Demethylmenaquinone Methyltransferase | 2dmmq7 + S-Adenosyl-L-methionine <=> mql7 + S-Adenosyl-homocysteine + H+ | cytosol | 2.1.1.163 | mshg:MSG_00786 or hsl:OE_1451F or mma:MM_2308 or lyd:D7I47_09510 or lxl:KDY119_02668 or noz:DMB37_36850 or psei:GCE65_14025 or scw:TU94_03795 or mma:MM_2332 or mba:Mbar_A0008 or gbm:Gbem_1026 or mtai:Mtai_v1c13080 or esj:SJ05684_b56260 or pgin:FRZ67_10590 | -
rxn16584_c: S-adenosyl-L-methione:demethylmenaquinol methyltransferase | Demethylmenaquinol + S-Adenosyl-L-methionine <=> Menaquinol + S-Adenosyl-homocysteine + H+ | cytosol | 2.1.1.163 | mshg:MSG_00786 or hsl:OE_1451F or mma:MM_2308 or lyd:D7I47_09510 or lxl:KDY119_02668 or noz:DMB37_36850 or psei:GCE65_14025 or scw:TU94_03795 or mma:MM_2332 or mba:Mbar_A0008 or gbm:Gbem_1026 or mtai:Mtai_v1c13080 or esj:SJ05684_b56260 or pgin:FRZ67_10590 | -
rxn32357_c: R05614 | 2-Octaprenyl-3-methyl-5-hydroxy-6-methoxy-1,4-benzoquinone + S-Adenosyl-L-methionine <=> Ubiquinone-8 + S-Adenosyl-homocysteine + 3 H+ | cytosol | 2.1.1.64 | span:AWL63_07680 or ipa:Isop_1577 or dma:DMR_39330 or chn:A605_06570 or ccn:H924_05950 or rfo:REIFOR_01399 or mtw:CQW49_20520 or chj:NCTC10426_01279 | -
rxn03395_c: S-Adenosyl-L-Methionine:3-(All-Trans-Octaprenyl)Benzene-1,2-Diol 2-O-Methyltransferase | 2-Octaprenyl-6-hydroxyphenol + S-Adenosyl-L-methionine <=> 2-Octaprenyl-6-methoxyphenol + S-Adenosyl-homocysteine + H+ | cytosol | 2.1.1.222 | span:AWL63_07680 or ipa:Isop_1577 or dma:DMR_39330 or chn:A605_06570 or ccn:H924_05950 or rfo:REIFOR_01399 or mtw:CQW49_20520 or chj:NCTC10426_01279 | -
rxn33220_c: S-Adenosyl-L-Methionine:3-Polyprenylcatechol 1-O-Methyltransferase; | 3-Polyprenylcatechol + S-Adenosyl-L-methionine <=> 2-Polyprenyl-6-methoxyphenol + S-Adenosyl-homocysteine + H+ | cytosol | 2.1.1.-, 2.1.1.222 | span:AWL63_07680 or ipa:Isop_1577 or dma:DMR_39330 or chn:A605_06570 or ccn:H924_05950 or rfo:REIFOR_01399 or mtw:CQW49_20520 or chj:NCTC10426_01279 | -
rxn15785_c: R08781 | 2-Polyprenyl-3-methyl-5-hydroxy-6-methoxy-1,4-benzoquinone + S-Adenosyl-L-methionine <=> S-Adenosyl-homocysteine + Q | cytosol | 2.1.1.114, 2.1.1.64 | span:AWL63_07680 or ipa:Isop_1577 or dma:DMR_39330 or chn:A605_06570 or ccn:H924_05950 or rfo:REIFOR_01399 or mtw:CQW49_20520 or chj:NCTC10426_01279 | -
rxn11156_c: Nadh:Menaquinone Oxidoreductase | NADH + H+ + mql7 <=> NAD + Menaquinol | cytosol | 1.6.5.2 | dax:FDQ92_06085 or scy:SCATT_01990 or pact:CA264_10595 or sbh:SBI_03094 or mll:B1R94_02595 or muz:H4N58_00355 or nko:Niako_0500 or dat:HRM2_16600 | -
rxn03397_c | 2-Octaprenyl-6-methoxy-1,4-benzoquinone + S-Adenosyl-L-methionine => 2-Octaprenyl-3-methyl-6-methoxy-1,4-benzoquinone + S-Adenosyl-homocysteine + H+ | cytosol | 2.1.1.201 | mshg:MSG_00786 or hsl:OE_1451F or mma:MM_2308 or lyd:D7I47_09510 or lxl:KDY119_02668 or noz:DMB37_36850 or psei:GCE65_14025 or scw:TU94_03795 or mma:MM_2332 or mba:Mbar_A0008 or gbm:Gbem_1026 or mtai:Mtai_v1c13080 or esj:SJ05684_b56260 or pgin:FRZ67_10590 | -
rxn37937_c: Tyrosine Transaminase | L-Tyrosine + 2-Oxoglutarate <=> p-hydroxyphenylpyruvate + L-Glutamate | cytosol | 2.6.1.1, 2.6.1.5, 2.6.1.57 | mjd:JDM601_2146 or mter:4434518_03288 or mir:OCQ_21050 or dge:Dgeo_1627 or mit:OCO_43110 or mti:MRGA423_23770 | -
rxn37995_c: 4-Hydroxyphenylpyruvate-Dioxygenase-Rxn.E | O2 + p-hydroxyphenylpyruvate => CO2 + Homogentisate | cytosol | 1.13.11.27 | tsm:ASU32_22490 | -
rxn23800_c: RXN-2562 | delta-Tocopherol + S-Adenosyl-L-methionine => beta-Tocopherol + S-Adenosyl-homocysteine + H+ | cytosol | 2.1.1.95 | cep:Cri9333_1617 or spht:K426_22279 or rva:Rvan_2344 or ery:CP97_05405 or sphb:EP837_02656 or cig:E7741_08695 or apn:Asphe3_18330 | -
rxn27334_c: S-adenosyl-L-methionine:gamma-tocopherol 5-O-methyltransferase | gamma-Tocopherol + S-Adenosyl-L-methionine => Vitamin E + S-Adenosyl-homocysteine + H+ | cytosol | 2.1.1.95 | cep:Cri9333_1617 or spht:K426_22279 or rva:Rvan_2344 or ery:CP97_05405 or sphb:EP837_02656 or cig:E7741_08695 or apn:Asphe3_18330 | -
rxn19940_c: Menf | Chorismate <=> Isochorismate | cytosol | 5.4.4.2, 5.4.99.6 | mnv:MNVI_28660 | -
rxn17648_c: Sephchc Synthase | Isochorismate + 2-Oxoglutarate + H+ => 2-Succinyl-5-enolpyruvyl-6-hydroxy-3-cyclohexene-1-carboxylate + CO2 | cytosol | 2.2.1.9 | mter:4434518_00549 | -
rxn25492_c: 5-Enolpyruvoyl-6-Hydroxy-2-Succinylcyclohex-3-Ene-1-Carboxylate Pyruvate-Lyase [(1R,6R)-6-Hydroxy-2-Succinylcyclohexa-2,4-Diene-1-Carboxylate-Forming] | 2-Succinyl-5-enolpyruvyl-6-hydroxy-3-cyclohexene-1-carboxylate => SHCHC + Pyruvate | cytosol | 4.2.99.20 | sti:Sthe_3023 or age:AA314_05027 | -
rxn20471_c: (1R,6R)-6-hydroxy-2-succinylcyclohexa-2,4-diene-1-carboxylate hydrolyase (2-succinylbenzoate-forming) | SHCHC => H2O + Succinylbenzoate | cytosol | 4.2.1.113 | mli:MULP_00927 or myo:OEM_44930 or mpa:MAP_4050 | -
rxn02831_c: O-Succinylbenzoate:CoA ligase (AMP-forming) | Succinylbenzoate + ATP + CoA => Succinylbenzoyl-CoA + PPi + AMP + H+ | cytosol | 6.2.1.26 | mter:4434518_00528 or mpa:MAP_4038c or sti:Sthe_3015 or mmic:RN08_0608 | -
rxn32673_c: Naphthoate Synthase | H+ + Succinylbenzoyl-CoA <=> H2O + 1,4-Dihydroxy-2-naphthoyl-CoA | cytosol | 4.1.3.36 | mter:4434518_00536 | -
rxn25494_c: 1,4-dihydroxy-2-naphthoyl-CoA hydrolase | 1,4-Dihydroxy-2-naphthoyl-CoA + H2O => 1-4-Dihydroxy-2-naphthoate + CoA + H+ | cytosol | 3.1.2.28 | mdu:MDUV_12710 or mmin:MMIN_00460 or mrm:A7982_03736 or ams:AMIS_1420 | -
rxn04673_c: rxn04673 | 1-4-Dihydroxy-2-naphthoate + Phytyl diphosphate => Demethylphylloquinone + CO2 + PPi + 2 H+ | cytosol | 2.5.1.- | mye:AB431_04050 | -
rxn04674_c: rxn04674 | Demethylphylloquinone + S-Adenosyl-L-methionine => Vitamin K1 + S-Adenosyl-homocysteine + H+ | cytosol | 2.1.1.163 | mshg:MSG_00786 or hsl:OE_1451F or mma:MM_2308 or lyd:D7I47_09510 or lxl:KDY119_02668 or noz:DMB37_36850 or psei:GCE65_14025 or scw:TU94_03795 or mma:MM_2332 or mba:Mbar_A0008 or gbm:Gbem_1026 or mtai:Mtai_v1c13080 or esj:SJ05684_b56260 or pgin:FRZ67_10590 | -
rxn23797_c: R07501 | 2-Methyl-6-phytylquinol + S-Adenosyl-L-methionine => 2,3-Dimethyl-5-phytylquinol + S-Adenosyl-homocysteine + H+ | cytosol | 2.1.1.-, 2.1.1.295 | tar:TALC_00982 or micg:GJV80_07240 | -

Genes: mshg:MSG_00786, hsl:OE_1451F, mma:MM_2308, lyd:D7I47_09510, lxl:KDY119_02668, noz:DMB37_36850, psei:GCE65_14025, scw:TU94_03795, mma:MM_2332, mba:Mbar_A0008, gbm:Gbem_1026, mtai:Mtai_v1c13080, esj:SJ05684_b56260, pgin:FRZ67_10590, mjd:JDM601_2146, mter:4434518_03288, mir:OCQ_21050, dge:Dgeo_1627, mit:OCO_43110, mti:MRGA423_23770, mter:4434518_00549, cep:Cri9333_1617, spht:K426_22279, rva:Rvan_2344, ery:CP97_05405, sphb:EP837_02656, cig:E7741_08695, apn:Asphe3_18330, sti:Sthe_3023, age:AA314_05027, mnv:MNVI_28660, span:AWL63_07680, ipa:Isop_1577, dma:DMR_39330, chn:A605_06570, ccn:H924_05950, rfo:REIFOR_01399, mtw:CQW49_20520, chj:NCTC10426_01279, mter:4434518_00528, mpa:MAP_4038c, sti:Sthe_3015, mmic:RN08_0608, dax:FDQ92_06085, scy:SCATT_01990, pact:CA264_10595, sbh:SBI_03094, mll:B1R94_02595, muz:H4N58_00355, nko:Niako_0500, dat:HRM2_16600, mli:MULP_00927, myo:OEM_44930, mpa:MAP_4050, mdu:MDUV_12710, mmin:MMIN_00460, mrm:A7982_03736, ams:AMIS_1420, mye:AB431_04050, tar:TALC_00982, micg:GJV80_07240, tsm:ASU32_22490, mter:4434518_00536